Organism: Actinidia chinensis
Source: MapMan bin assignment (PLAZA 5.0)

Genes assigned to this bin (1):
- Actinidia34994

MapMan bin: Cell wall organisation > lignin > monolignol biosynthesis > p-coumaroyl shikimate/quinate 3'-hydroxylase (C3'H)
Identifier: 21.6.1.2
Parent bin: Cell wall organisation > lignin > monolignol biosynthesis
